Target: Ippk
Organism: Mus musculus (translated from human by orthology)
Evidence: text mining, prediction, high-throughput screens or automatic expansion of pathway diagrams; not curated as such by hand
Identifier: Q6P1C1
Protein name: Inositol-pentakisphosphate 2-kinase

Text-mined or predicted regulation:
Transcription factors without a cited paper, each regulates transcription of Ippk: Ctcf, E2f4, Egr1, Ets1, Foxa1, Hnf4a, Sox2, Tfap2c [PAZAR, DoRothEA confidence D]; Elf1, Gabpa, Yy1 [ENCODE-proximal]; Esr1 [PAZAR, ReMap, DoRothEA confidence B]; Esrra, Mbd1, Mnt, Ncoa1, Nr2f6, Tead2 [ReMap, DoRothEA confidence D]; Foxp1 [JASPAR, PAZAR, DoRothEA confidence C]